MapMan bin: Solute transport > channels > VIC superfamily > voltage-gated potassium cation channel (AKT/SKOR/GORK)
Species: Sorghum bicolor
Database: MapMan bin assignment (PLAZA 5.0)
Identifier: 24.3.2.2
Parent bin: Solute transport > channels > VIC superfamily

Genes assigned to this bin (11):
- LOC8070562 (potassium channel KAT4)
- Sobic.006G093400
- LOC8072092 (potassium channel KAT3)
- LOC8077147 (potassium channel AKT2)
- LOC8061503 (potassium channel KOR1)
- LOC8059187 (potassium channel KAT4)
- LOC8058496 (potassium channel AKT2)
- LOC8085586 (potassium channel KAT1)
- LOC8058236 (potassium channel AKT1)
- LOC8081183 (potassium channel AKT3)
- LOC8058492 (potassium channel AKT2)
